Inorganic Ion Transport and Metabolism in Legionella worsleiensis ATCC 49508
Subsystem of EMBL GEMs Legionella worsleiensis ATCC 49508, a genome-scale metabolic model of Legionella worsleiensis ATCC 49508. It holds 19 reactions and 11 genes.
The model file names no subsystems; reactions are grouped by the subsystem or pathway that their identifiers have in BiGG, VMH, KEGG or MetaCyc, so a group may be only a fragment of its pathway.

reaction | equation | compartment | EC | gene rule | PMID
Arsenate reductase | Arsenate + 2 Reduced glutathione -> Arsenite + Oxidized glutathione + H2O | cytosol | 1.20.4.1 | - | -
Calcium / sodium antiporter (1:1) | Calcium [cytosol] + Sodium [periplasm] <-> Sodium [cytosol] + Calcium [periplasm] | several | - | WP_058494322.1 | -
Cadmium (+2) transport in via permease (no H+) | Cadmium [periplasm] -> Cadmium [cytosol] | several | - | - | -
Chloride transport out via proton antiport (2:1) (periplasm) | H+ [cytosol] + 2 Chloride [periplasm] -> 2 Chloride [cytosol] + H+ [periplasm] | several | - | WP_058494024.1 | -
Copper transport in via permease (no H+) | Cu2+ [periplasm] -> Cu2+ [cytosol] | several | - | - | -
Iron (II) transport via ABC system (periplasm) | ATP [cytosol] + H2O [cytosol] + Fe2+ [periplasm] -> ADP [cytosol] + Fe2+ [cytosol] + H+ [cytosol] + Phosphate [cytosol] | several | - | WP_058493321.1 | -
Magnesium (Mg+2) ABC transporter (ubtake, periplasm) | ATP [cytosol] + H2O [cytosol] + Magnesium [periplasm] -> ADP [cytosol] + H+ [cytosol] + Magnesium [cytosol] + Phosphate [cytosol] | several | 3.6.3.2 | WP_058492018.1 | -
Manganese transport in via permease (no H+) | Mn2+ [periplasm] -> Mn2+ [cytosol] | several | - | - | -
Sodium transport out via proton antiport (cytoplasm to periplasm) | Sodium [cytosol] + H+ [periplasm] -> H+ [cytosol] + Sodium [periplasm] | several | - | WP_058492552.1 or WP_058494241.1 | -
Ammonia reversible transport (periplasm) | Ammonium [periplasm] <-> Ammonium [cytosol] | several | - | none (spontaneous) | -
Nitrate transport in via nitrite antiport (periplasm) | Nitrite [cytosol] + Nitrate [periplasm] -> Nitrate [cytosol] + Nitrite [periplasm] | several | - | - | -
Phosphate reversible transport via symport (periplasm) | H+ [periplasm] + Phosphate [periplasm] <-> H+ [cytosol] + Phosphate [cytosol] | several | - | WP_058492991.1 | -
Salmochelin S4 Fe III transport via ABC system periplasm | ATP [cytosol] + H2O [cytosol] + Salmochelin-S4-Fe-III [periplasm] -> ADP [cytosol] + H+ [cytosol] + Phosphate [cytosol] + Salmochelin-S4-Fe-III [cytosol] | several | - | - | -
Salmochelin S4 Fe III reduction Fe III unloading | Reduced riboflavin + 2 Salmochelin-S4-Fe-III -> 2 Fe2+ + 2 H+ + Riboflavin + 2 Salmochelin-S4 | cytosol | - | - | -
Salmochelin S4 transport secretion periplasm | H+ [periplasm] + Salmochelin-S4 [periplasm] -> H+ [cytosol] + Salmochelin-S4 [extracellular space] | several | - | - | -
Sulfate transport in via proton symport (periplasm to cytoplasm) | H+ [periplasm] + Sulfate [periplasm] -> H+ [cytosol] + Sulfate [cytosol] | several | - | - | -
Zinc transport in via permease (no H+) | Zinc [periplasm] -> Zinc [cytosol] | several | - | - | -
Potassium transport in via proton symport (periplasm) | H+ [periplasm] + Potassium [periplasm] -> H+ [cytosol] + Potassium [cytosol] | several | - | WP_058493698.1 | -
Potassium transport out via proton antiport (periplasm) | Potassium [cytosol] + H+ [periplasm] -> H+ [cytosol] + Potassium [periplasm] | several | - | WP_058492470.1 or WP_058492552.1 or WP_058493794.1 or WP_058493887.1 | -